# Vesicle trafficking > Golgi-ER retrograde trafficking > vesicle tethering > COG tethering complex > component COG8

Organism: Lolium perenne
Source: MapMan bin assignment (PLAZA 5.0)

Genes assigned to this bin (1):
- V3.Lp_chr5_0G4880

Identifier: 22.2.3.1.8
Parent bin: Vesicle trafficking > Golgi-ER retrograde trafficking > vesicle tethering > COG tethering complex
